293424.4 (emmamglass/bacterialvaginosis_interactions): Arginine and proline metabolism
Organism: uncultured Gardnerella sp.
15 reactions and 9 genes.
The model file names no subsystems; reactions are grouped by the subsystem or pathway that their identifiers have in BiGG, VMH, KEGG or MetaCyc, so a group may be only a fragment of its pathway.
Gene identifiers with a prefix, such as bac:BamMC406_5161, appear to be sequence matches in KEGG and can belong to other species.

1. rxn05124, EC 1.4.3.-, 1.4.3.M3
   O2 + gamma-L-Glutamylputrescine + H2O => gamma-glutamyl-gamma-butyraldehyde + NH3 + H2O2  (cytosol)
   Genes: bac:BamMC406_5161

2. 4-Guanidinobutanamide amidohydrolase, EC 3.5.1.4
   4-Guanidinobutanamide + H2O => 4-Guanidinobutanoate + NH3  (cytosol)
   Genes: lagg:B0E33_10030

3. Acetyl-Coa:Putrescine N-Acetyltransferase, EC 2.3.1.57
   Putrescine + Acetyl-CoA => N-Acetylputrescine + CoA + H+  (cytosol)
   Genes: lcn:C270_02020

4. L-erythro-4-Hydroxyglutamate:2-oxoglutarate aminotransferase, EC 2.6.1.1, 2.6.1.23
   (2S,4R)-2-amino-4-hydroxypentanedioate + 2-Oxoglutarate <=> (2R)-2-hydroxy-4-oxopentanedioate + L-Glutamate  (cytosol)
   Genes: gva:HMPREF0424_1220

5. ATP-L-glutamate 5-phosphotransferase, EC 2.7.2.11
   ATP + L-Glutamate <=> L-Glutamyl 5-phosphate + ADP  (cytosol)
   Genes: gva:HMPREF0424_1221

6. Glutamate-5-Semialdehyde Dehydrogenase, Glyoxysome, EC 1.2.1.41
   NADPH + H+ + L-Glutamyl 5-phosphate => L-Glutamate5-semialdehyde + NADP + Phosphate  (cytosol)
   Genes: gva:HMPREF0424_1018

7. HPROa, EC 1.5.1.2
   trans-4-Hydroxy-L-proline + NAD <=> 3-Hydroxy-L-1-pyrroline-5-carboxylate + NADH + 2 H+  (cytosol)
   Genes: gva:HMPREF0424_0647

8. L-hydroxyproline dehydrogenase (NADP), EC 1.5.1.2
   NADP + trans-4-Hydroxy-L-proline <=> NADPH + 2 H+ + 3-Hydroxy-L-1-pyrroline-5-carboxylate  (cytosol)
   Genes: gva:HMPREF0424_0647

9. N4-Acetylaminobutanal:NAD+ oxidoreductase, EC 1.2.1.3
   N4-Acetylaminobutanal + H2O + NAD <=> 4-Acetamidobutanoate + NADH + 2 H+  (cytosol)
   Genes: cbac:JI75_06690

10. 4-Aminobutyraldehyde:NAD+ oxidoreductase, EC 1.2.1.3
   4-Aminobutanal + H2O + NADP <=> GABA + NADPH + 2 H+  (cytosol)
   Genes: cbac:JI75_06690

11. 1-pyrroline dehydrogenase, EC 1.2.1.-, 1.2.1.19, 1.2.1.3
   H2O + NAD + 4-Aminobutanal <=> NADH + 2 H+ + GABA  (cytosol)
   Genes: cbac:JI75_06690

12. Canavanase, EC 3.5.3.1
   H2O + L-Arginine <=> Ornithine + Urea  (cytosol)

13. L-Ornithine Ammonia-Lyase (Cyclizing; L-Proline-Forming), EC 4.3.1.12
   Ornithine => L-Proline + NH3  (cytosol)
   Genes: car:cauri_1343

14. 1-pyrroline-5-carboxylate reductase, EC 1.5.1.2
   NADP + L-Proline <=> 1-Pyrroline-5-carboxylate + NADPH + 2 H+  (cytosol)
   Genes: gva:HMPREF0424_0647

15. 1-pyrroline-5-carboxylate reductase, EC 1.5.1.2
   NAD + L-Proline <=> NADH + 2 H+ + 1-Pyrroline-5-carboxylate  (cytosol)
   Genes: gva:HMPREF0424_0647

Genes: bac:BamMC406_5161, lagg:B0E33_10030, lcn:C270_02020, gva:HMPREF0424_1220, car:cauri_1343, gva:HMPREF0424_0647, gva:HMPREF0424_1221, cbac:JI75_06690, gva:HMPREF0424_1018